Target: SBK2
Organism: Homo sapiens
Evidence: text mining, prediction, high-throughput screens or automatic expansion of pathway diagrams; not curated as such by hand
Identifier: P0C263
Protein name: Serine/threonine-protein kinase SBK2

Text-mined or predicted regulation:
1. Transcription factors without a cited paper, each regulates transcription of SBK2: CEBPA, CTCF, EGR1, ESR1, FOS, HNF4A, STAT1, TFAP2C, ZNF263 [PAZAR, DoRothEA confidence D]; FOXA1 [HOCOMOCO, PAZAR, DoRothEA confidence C]; MYC [ENCODE-proximal]; RFX5 [ReMap, DoRothEA confidence D]